Pathway: Steroid biosynthesis - Halanaeroarchaeum sulfurireducens HSR2
KEGG pathway hsu00100
Organism: Halanaeroarchaeum sulfurireducens HSR2 (Prokaryotes > Archaea > Methanobacteriota > Halanaeroarchaeum)
The steps and any description are KEGG's general ones. This genome's genes are matched to them by orthology.
Class: Metabolism > Lipid metabolism

## Reactions
* trans,trans-Farnesyl diphosphate => Presqualene diphosphate. 2 trans,trans-Farnesyl diphosphate <=> Diphosphate + Presqualene diphosphate (R00702, EC 2.5.1.21). Catalysed by farnesyl-diphosphate farnesyltransferase: fdfT (HLASF_1560).
* Presqualene diphosphate => Squalene. Presqualene diphosphate + NADPH + H+ <=> Diphosphate + Squalene + NADP+ (R02872, EC 2.5.1.21). Catalysed by farnesyl-diphosphate farnesyltransferase: fdfT.
